Urea cycle in Nesospiza acunhae

Class: Nitrogen metabolism. Proteins placed by automatic annotation (unreviewed entries).

Sub-pathway: (N(omega)-L-arginino)succinate from L-aspartate and L-citrulline
Step 1 of 1: argininosuccinate synthase (EC 6.3.4.5). Genes: Ass1 (NESACU_R05192, A0A7K7SEA0)
  L-citrulline + L-aspartate + ATP = 2-(N(omega)-L-arginino)succinate + AMP + diphosphate + H(+) [RHEA:10932]
